Organism: Candidatus Methanoperedens nitratireducens. Proteins placed by automatic annotation (unreviewed entries).

Sub-pathway: N(1)-(5-phospho-D-ribosyl)glycinamide from 5-phospho-alpha-D-ribose 1-diphosphate
Step 1 of 2: amidophosphoribosyltransferase (EC 2.4.2.14). Genes: purF (ANME2D_02594, A0A062V1R7), purF (MNV_700019, A0A284VSU8)
  5-phospho-beta-D-ribosylamine + L-glutamate + diphosphate = 5-phospho-alpha-D-ribose 1-diphosphate + L-glutamine + H2O [RHEA:14905]
Step 2 of 2: phosphoribosylamine--glycine ligase (EC 6.3.4.13). Genes: purD (ANME2D_00919, A0A062V5A6), purD (MNV_330032, A0A284VQ04)
  5-phospho-beta-D-ribosylamine + glycine + ATP = N(1)-(5-phospho-beta-D-ribosyl)glycinamide + ADP + phosphate + H(+) [RHEA:17453]

Sub-pathway: N(2)-formyl-N(1)-(5-phospho-D-ribosyl)glycinamide from N(1)-(5-phospho-D-ribosyl)glycinamide (10-formyl THF route)
Step 1 of 1: phosphoribosylglycinamide formyltransferase 1 (EC 2.1.2.2). Genes: ANME2D_03284 (A0A062V3H7), purN (MNV_1850032, A0A284VMT9)
  N(1)-(5-phospho-beta-D-ribosyl)glycinamide + (6R)-10-formyltetrahydrofolate = N(2)-formyl-N(1)-(5-phospho-beta-D-ribosyl)glycinamide + (6S)-5,6,7,8-tetrahydrofolate + H(+) [RHEA:15053]

Sub-pathway: 5-amino-1-(5-phospho-D-ribosyl)imidazole from N(2)-formyl-N(1)-(5-phospho-D-ribosyl)glycinamide
Step 1 of 2: phosphoribosylformylglycinamidine synthase (EC 6.3.5.3). Genes: purL (ANME2D_03389, A0A062V3V4), purL (MNV_1550003, A0A284VLA5)
  N(2)-formyl-N(1)-(5-phospho-beta-D-ribosyl)glycinamide + L-glutamine + ATP + H2O = 2-formamido-N(1)-(5-O-phospho-beta-D-ribosyl)acetamidine + L-glutamate + ADP + phosphate + H(+) [RHEA:17129]
Step 2 of 2: phosphoribosylformylglycinamidine cyclo-ligase (EC 6.3.3.1). Genes: purM (ANME2D_00152, A0A062V977), purM (MNV_330065, A0A284VQE4)
  2-formamido-N(1)-(5-O-phospho-beta-D-ribosyl)acetamidine + ATP = 5-amino-1-(5-phospho-beta-D-ribosyl)imidazole + ADP + phosphate + H(+) [RHEA:23032]

Sub-pathway: 5-amino-1-(5-phospho-D-ribosyl)imidazole-4-carboxylate from 5-amino-1-(5-phospho-D-ribosyl)imidazole (N5-CAIR route)
Step 2 of 2: 5-(carboxyamino)imidazole ribonucleotide mutase (EC 5.4.99.18). Genes: purE (ANME2D_03433, A0A062UYP7)
  5-carboxyamino-1-(5-phospho-D-ribosyl)imidazole + H(+) = 5-amino-1-(5-phospho-D-ribosyl)imidazole-4-carboxylate [RHEA:13193]

Sub-pathway: 5-amino-1-(5-phospho-D-ribosyl)imidazole-4-carboxamide from 5-amino-1-(5-phospho-D-ribosyl)imidazole-4-carboxylate
Step 1 of 2: phosphoribosylaminoimidazolesuccinocarboxamide synthase (EC 6.3.2.6). Genes: purC (ANME2D_02382, A0A062V2Q1), purC (MNV_640001, A0A284VSG4)
  5-amino-1-(5-phospho-D-ribosyl)imidazole-4-carboxylate + L-aspartate + ATP = (2S)-2-[5-amino-1-(5-phospho-beta-D-ribosyl)imidazole-4-carboxamido]succinate + ADP + phosphate + 2 H(+) [RHEA:22628]
Step 2 of 2: adenylosuccinate lyase (EC 4.3.2.2). Genes: ANME2D_00062 (A0A062V905), purB (MNV_400009, A0A284VQV4)
  (2S)-2-[5-amino-1-(5-phospho-beta-D-ribosyl)imidazole-4-carboxamido]succinate = 5-amino-1-(5-phospho-beta-D-ribosyl)imidazole-4-carboxamide + fumarate [RHEA:23920]
  N(6)-(1,2-dicarboxyethyl)-AMP = fumarate + AMP [RHEA:16853]

Sub-pathway: 5-formamido-1-(5-phospho-D-ribosyl)imidazole-4-carboxamide from 5-amino-1-(5-phospho-D-ribosyl)imidazole-4-carboxamide (formate route)
Step 1 of 1: formate--phosphoribosylaminoimidazolecarboxamide ligase (EC 6.3.4.23). Genes: purP (ANME2D_00554, A0A062V349), purP (MNV_20060, A0A284VN45)
  5-amino-1-(5-phospho-beta-D-ribosyl)imidazole-4-carboxamide + formate + ATP = 5-formamido-1-(5-phospho-D-ribosyl)imidazole-4-carboxamide + ADP + phosphate [RHEA:24836]

Not placed at a step:
Other members. Genes: ANME2D_02400 (A0A062V7A5), ANME2D_01024 (A0A062VBA0), purD (MNV_1720008, A0A284VM08), purH (MNV_370026, A0A284VQD3)

Pathway: IMP biosynthesis via de novo pathway (purine metabolism) in Candidatus Methanoperedens nitratireducens.
